A KEGG organism pathway
Organism: Bacillus infantis (Prokaryotes > Bacteria > Bacilli > Bacillus)
Projected from a reference pathway through KEGG orthologs, so not all of it need apply to this organism.

Interactions and regulation (reference wiring, genes placed by orthology):
  Orthophosphate is linked to N288_19580 [phoR] (relation type not given).
  N288_19580 [phoR] activates N288_19585 [phoB1] by phosphorylation.
  N288_19585 [phoB1] induces expression of N288_25580 [ALP].
  N288_22120 [degS] activates N288_22115 [degU] by phosphorylation.
  Potassium cation activates N288_25405 [kdpD].
  Bacitracin/Ramoplanin A2/Vancomycin is linked to N288_06975 [liaS]/N288_03300 [liaS] (relation type not given).
  N288_06975 [liaS]/N288_03300 [liaS] activates N288_06980 [liaR]/N288_03305 [liaR] by phosphorylation.
  N288_06980 [liaR]/N288_03305 [liaR] induces expression of N288_03285 [liaI], N288_03290 [liaH]/N288_02350 [liaH], N288_21370 [liaG], N288_06975 [liaS]/N288_03300 [liaS] and N288_06980 [liaR]/N288_03305 [liaR].
  N288_02830 [desK]/N288_13370 [desK] activates N288_02835 [desR]/N288_13365 [desR] by phosphorylation.
  N288_02835 [desR]/N288_13365 [desR] induces expression of N288_13375 [FAD6]/N288_04805 [FAD6].
  Oxygen is linked to N288_17295 [resE] (relation type not given).
  N288_17295 [resE] activates N288_17300 [resD] by phosphorylation.
  N288_17300 [resD] induces expression of N288_08945 [COX15].
  N288_25840 [vicK] activates N288_25845 [vicR] by phosphorylation.
  Bacitracin is linked to N288_24485 [bceS] (relation type not given).
  N288_24485 [bceS] activates N288_24480 [bceR] by phosphorylation.
  N288_24480 [bceR] induces expression of N288_24490 [bceA] and N288_24495 [bceB].
  N288_21620 [rpoN] induces expression of N288_19095 [pilA]/N288_19070 [pilA].
  N288_14515 [yxdK] activates N288_14520 [yxdJ] by phosphorylation.
  N288_14520 [yxdJ] induces expression of N288_14510 [yxdL] and N288_14505 [yxdM].
  The complex of N288_09815 [cheA]/N288_15785 [cheA] + N288_08355 [mcp] group (N288_08355 [mcp], N288_10670 [mcp], N288_16235 [mcp], N288_04710 [mcp], N288_14645 [mcp], N288_17850 [mcp], N288_15245 [mcp], N288_15650 [mcp], N288_23795 [mcp], N288_25280 [mcp], N288_21490 [mcp], N288_22320 [mcp]) + N288_09820 [cheW]/N288_17645 [cheW] activates N288_09765 [cheY]/N288_10400 [cheY], N288_09810 [cheB]/N288_08135 [cheBR] and N288_08595 [cheV] by phosphorylation.
  N288_09810 [cheB]/N288_08135 [cheBR] inhibits N288_08355 [mcp] group by demethylation.
  N288_17030 [cheR]/N288_15780 [cheR]/N288_08135 [cheBR] activates N288_08355 [mcp] group by methylation.
  N288_12895 [kinB] group (N288_12895 [kinB], N288_13450 [kinB], N288_15105 [kinB], N288_04250 [kinB], N288_06045 [kinB]) activates N288_23895 [spo0F] by phosphorylation.
  N288_23895 [spo0F] activates N288_18985 [spo0B] by phosphorylation.
  N288_18985 [spo0B] activates N288_17775 [spo0A] by phosphorylation.
  N288_10970 [kinA]/N288_21845 [kinA] activates N288_23895 [spo0F] by phosphorylation.
  N288_08440 [kinD] activates N288_23895 [spo0F] and N288_17775 [spo0A] by phosphorylation.
  N288_08365 [kinE]/N288_08460 [kinE] activates N288_23895 [spo0F] and N288_17775 [spo0A] by phosphorylation.
  Magnesium cation/Citrate is linked to N288_14925 [citS] (relation type not given).
  N288_14925 [citS] activates N288_14920 [citT] by phosphorylation.
  (S)-Malate is linked to N288_04925 [yufL] (relation type not given).
  N288_04925 [yufL] activates N288_04930 [malR].
  N288_04930 [malR] induces expression of N288_19660 [ME2]/N288_04940 [ME2] and N288_04935 [maeN].
  N288_12630 [lytS] activates N288_12625 [lytT] by phosphorylation.
  N288_06385 [natK] activates N288_06390 [natR] by phosphorylation.
  N288_06390 [natR] induces expression of the complex of N288_06395 [natA] + N288_06400 [natB].
  N288_05910 [yesM] group (N288_05910 [yesM], N288_02175 [yesM], N288_22845 [yesM], N288_23080 [yesM]) activates N288_02170 [yesN] group (N288_02170 [yesN], N288_24385 [yesN], N288_22840 [yesN], N288_23075 [yesN], N288_05915 [yesN], N288_10695 [yesN], N288_15735 [yesN]) by phosphorylation.
  N288_22060 [flgM] inhibits N288_09840 [fliA].

Genes:
  N288_19580: alkaline phosphatase [K07636; EC 2.7.13.3]
  N288_19585: PhoP family transcriptional regulator [K07658]
  N288_25580: alkaline phosphatase [K01077; EC 3.1.3.1]
  N288_18210: phosphate-binding protein [K02040]
  N288_22810: peptidase S1 [K04771; EC 3.4.21.107]
  N288_21015: peptidase S1 [K04771; EC 3.4.21.107]
  N288_22020: hypothetical protein [K02406]
  N288_22025: flagellin [K02406]
  N288_09840: RNA polymerase sigma factor SigD [K02405]
  N288_03600: flagellar motor protein MotA [K02556]
  N288_19915: flagellar motor protein MotP [K02556]
  N288_25405: histidine kinase [K07646; EC 2.7.13.3]
  N288_25420: potassium-transporting ATPase subunit A [K01546]
  N288_25415: potassium-transporting ATPase subunit B [K01547; EC 7.2.2.6]
  N288_25410: potassium transporter KtrA [K01548]
  N288_14905: tripartite tricarboxylate transporter TctA [K07793]
  N288_14910: hypothetical protein [K07794]
  N288_14915: tricarboxylic transport membrane protein [K07795]
  N288_17295: sensor histidine kinase [K07651; EC 2.7.13.3]
  N288_17300: PhoP family transcriptional regulator [K07775]
  N288_08945: heme A synthase [K02259; EC 1.17.99.9]
  N288_25840: sensor histidine kinase [K07652; EC 2.7.13.3]
  N288_25845: PhoP family transcriptional regulator [K07668]
  N288_00005: chromosomal replication initiation protein [K02313]
  N288_24485: histidine kinase [K11629; EC 2.7.13.3]
  N288_24480: PhoB family transcriptional regulator [K11630]
  N288_24490: bacitracin ABC transporter ATP-binding protein [K11631]
  N288_24495: bacitracin ABC transporter permease [K11632]
  N288_14515: hypothetical protein [K11633; EC 2.7.13.3]
  N288_14520: transcriptional regulator [K11634]
  N288_14510: bacitracin ABC transporter ATP-binding protein [K11635]
  N288_14505: hypothetical protein [K11636]
  N288_16105: peptidase M15 [K07260; EC 3.4.17.14]
  N288_01805: Vancomycin B-type resistance protein vanW [K18346]
  N288_10970: hypothetical protein [K02491; EC 2.7.13.3]
  N288_21845: histidine kinase [K02491; EC 2.7.13.3]
  N288_12895: hypothetical protein [K07697; EC 2.7.13.3]
  N288_13450: sporulation kinase [K07697; EC 2.7.13.3]
  N288_15105: histidine kinase [K07697; EC 2.7.13.3]
  N288_04250: hypothetical protein [K07697; EC 2.7.13.3]
  N288_06045: hypothetical protein [K07697; EC 2.7.13.3]
  N288_20735: kinase [K06347]
  N288_08440: histidine kinase [K13532; EC 2.7.13.3]
  N288_08365: histidine kinase [K13533; EC 2.7.13.3]
  N288_08460: hypothetical protein [K13533; EC 2.7.13.3]
  N288_23895: chemotaxis protein CheY [K02490]
  N288_18985: histidine kinase [K06375; EC 2.7.-.-]
  N288_17775: chemotaxis protein CheY [K07699]
  N288_14925: ATPase [K11637; EC 2.7.13.3]
  N288_14920: transcriptional regulator [K11638]
  N288_04925: sensory histidine kinase [K11614; EC 2.7.13.3]
  N288_04930: transcriptional regulator [K11615]
  N288_19660: NAD-dependent malic enzyme 4 [K00027; EC 1.1.1.38]
  N288_04940: malate dehydrogenase [K00027; EC 1.1.1.38]
  N288_04935: L-malate permease [K11616]
  N288_12630: histidine kinase [K07704; EC 2.7.13.3]
  N288_12625: hypothetical protein [K07705]
  N288_06385: hypothetical protein [K11640; EC 2.7.13.3]
  N288_06390: LuxR family transcriptional regulator [K11641]
  N288_06395: ABC transporter ATP-binding protein [K09697; EC 7.2.2.4]
  N288_06400: sodium ABC transporter permease [K09696]
  N288_22030: carbon storage regulator [K03563]
  N288_22120: histidine kinase [K07777; EC 2.7.13.3]
  N288_22115: chemotaxis protein CheY [K07692]
  N288_02830: hypothetical protein [K07778; EC 2.7.13.3]
  N288_13370: sensor histidine kinase [K07778; EC 2.7.13.3]
  N288_02835: transcriptional regulator [K07693]
  N288_13365: transcriptional regulator [K07693]
  N288_13375: fatty acid desaturase [K10255; EC 1.14.19.23, 1.14.19.45]
  N288_04805: fatty acid desaturase [K10255; EC 1.14.19.23, 1.14.19.45]
  N288_06975: histidine kinase [K11617; EC 2.7.13.3]
  N288_03300: histidine kinase [K11617; EC 2.7.13.3]
  N288_06980: LuxR family transcriptional regulator [K11618]
  N288_03305: LuxR family transcriptional regulator [K11618]
  N288_03285: permease [K11619]
  N288_03290: modulator protein [K11620]
  N288_02350: hypothetical protein [K11620]
  N288_21370: hypothetical protein [K11621]
  N288_06970: hypothetical protein [K11622]
  N288_03295: cell wall-active antibiotics response protein [K11622]
  N288_10280: glutamine synthetase [K01915; EC 6.3.1.2]
  N288_25450: glutamine synthetase [K01915; EC 6.3.1.2]
  N288_16215: CoA transferase subunit alpha [K01034; EC 2.8.3.8, 2.8.3.9]
  N288_16210: CoA transferase subunit beta [K01035; EC 2.8.3.8, 2.8.3.9]
  N288_24220: short-chain fatty acid transporter [K02106]
  N288_07185: acetyl-CoA acetyltransferase [K00626; EC 2.3.1.9]
  N288_17535: acetyl-CoA acetyltransferase [K00626; EC 2.3.1.9]
  N288_23950: acetyl-CoA acetyltransferase [K00626; EC 2.3.1.9]
  N288_21620: DNA-directed RNA polymerase subunit N [K03092]
  N288_19095: hypothetical protein [K02650]
  N288_19070: hypothetical protein [K02650]
  N288_17030: chemotaxis protein CheR [K00575; EC 2.1.1.80]
  N288_15780: chemotaxis protein R [K00575; EC 2.1.1.80]
  N288_08135: histidine kinase [K13924; EC 2.1.1.80, 3.1.1.61]
  N288_08355: methyl-accepting chemotaxis protein [K03406]
  N288_10670: chemotaxis protein [K03406]
  N288_16235: hypothetical protein [K03406]
  N288_04710: hypothetical protein [K03406]
  N288_14645: hypothetical protein [K03406]
  N288_17850: hypothetical protein [K03406]
  N288_15245: hypothetical protein [K03406]
  N288_15650: hypothetical protein [K03406]
  N288_23795: methyl-accepting chemotaxis protein [K03406]
  N288_25280: methyl-accepting chemotaxis protein [K03406]
  N288_21490: hypothetical protein [K03406]
  N288_22320: hypothetical protein [K03406]
  N288_09820: chemotaxis protein CheW [K03408]
  N288_17645: hypothetical protein [K03408]
  N288_09815: chemotaxis protein CheA [K03407; EC 2.7.13.3]
  N288_15785: histidine kinase [K03407; EC 2.7.13.3]
  N288_09765: chemotaxis protein CheY [K03413]
  N288_10400: chemotaxis protein CheY [K03413]
  N288_09810: chemotaxis protein CheY [K03412; EC 3.1.1.61, 3.5.1.44]
  N288_08595: chemotaxis protein CheV [K03415]
  N288_01985: glutaminase [K01425; EC 3.5.1.2]
  N288_05910: histidine kinase [K07718; EC 2.7.13.3]
  N288_02175: membrane protein [K07718; EC 2.7.13.3]
  N288_22845: hypothetical protein [K07718; EC 2.7.13.3]
  N288_23080: hypothetical protein [K07718; EC 2.7.13.3]
  N288_02170: hypothetical protein [K07720]
  N288_24385: hypothetical protein [K07720]
  N288_22840: hypothetical protein [K07720]
  N288_23075: hypothetical protein [K07720]
  N288_05915: AraC family transcriptional regulator [K07720]
  N288_10695: hypothetical protein [K07720]
  N288_15735: hypothetical protein [K07720]
  N288_20375: cytochrome D ubiquinol oxidase subunit I [K00425; EC 7.1.1.7]
  N288_08730: cytochrome D ubiquinol oxidase subunit I [K00425; EC 7.1.1.7]
  N288_20380: membrane protein [K00426; EC 7.1.1.7]
  N288_08735: cytochrome D ubiquinol oxidase subunit II [K00426; EC 7.1.1.7]
  N288_03765: protein tyrosine phosphatase [K25307; EC 3.1.3.48]
  N288_23750: UDP-N-acetylglucosamine 2-epimerase [K01791; EC 5.1.3.14]
  N288_11325: UDP-N-acetylglucosamine 2-epimerase [K01791; EC 5.1.3.14]
  N288_23380: UDP-N-acetyl-D-mannosamine dehydrogenase [K02472; EC 1.1.1.336]
  N288_10750: pectin methylesterase [K01051; EC 3.1.1.11]
  N288_10755: carbohydrate esterase [K01051; EC 3.1.1.11]
  N288_22060: anti-sigma-28 factor FlgM [K02398]

This pathway is Two-component system - Bacillus infantis.
KEGG pathway bif02020
Class: Environmental Information Processing > Signal transduction
